Polypeptide chain elongation in Bactrocera dorsalis

Class: Protein biosynthesis. Proteins placed by automatic annotation (unreviewed entries).

Other members. Genes: LOC105234128 (A0A6I9VLJ2)
